# One carbon pool by folate - Cryptococcus depauperatus
KEGG pathway cdep00670
Organism: Cryptococcus depauperatus (Eukaryotes > Fungi > Basidiomycetes > Tremellomycetes)
Projected from a reference pathway through KEGG orthologs, so not all of it need apply to this organism.
Class: Metabolism > Metabolism of cofactors and vitamins

## C1-unit interconversion, eukaryotes (module M00141, complete in this genome)
1. Tetrahydrofolate <=> 5,10-Methylenetetrahydrofolate. 5,10-Methylenetetrahydrofolate + Glycine + H2O <=> Tetrahydrofolate + L-Serine (R00945, EC 2.1.2.1). Catalysed by glycine hydroxymethyltransferase: L203_104695 (91088905).
2. 5,10-Methylenetetrahydrofolate <=> 5,10-Methenyltetrahydrofolate. 5,10-Methylenetetrahydrofolate + NADP+ <=> 5,10-Methenyltetrahydrofolate + NADPH (R01220, EC 1.5.1.5). Catalysed by methylenetetrahydrofolate dehydrogenase (NADP+) / methenyltetrahydrofolate cyclohydrolase / formyltetrahydrofolate synthetase: L203_101434 (91085647). Alternatively: 5,10-Methylenetetrahydrofolate + NAD+ <=> 5,10-Methenyltetrahydrofolate + NADH (R01218, EC 1.5.1.15). Catalysed by methylenetetrahydrofolate dehydrogenase (NAD+): L203_106354 (91090562).
3. 5,10-Methenyltetrahydrofolate <=> 10-Formyltetrahydrofolate. 5,10-Methenyltetrahydrofolate + H2O <=> 10-Formyltetrahydrofolate + H+ (R01655, EC 3.5.4.9). Catalysed by methylenetetrahydrofolate dehydrogenase (NADP+) / methenyltetrahydrofolate cyclohydrolase / formyltetrahydrofolate synthetase: L203_101434.
4. 10-Formyltetrahydrofolate <=> Tetrahydrofolate. Tetrahydrofolate + Formate + ATP <=> ADP + Orthophosphate + 10-Formyltetrahydrofolate (R00943, EC 6.3.4.3). Catalysed by methylenetetrahydrofolate dehydrogenase (NADP+) / methenyltetrahydrofolate cyclohydrolase / formyltetrahydrofolate synthetase: L203_101434.

## Cysteine biosynthesis, homocysteine + serine => cysteine (module M00338, complete in this genome)
1. L-Serine + L-Homocysteine => L-Cystathionine. L-Serine + L-Homocysteine <=> L-Cystathionine + H2O (R01290, EC 4.2.1.22). Catalysed by cystathionine beta-synthase: L203_104931 (91089140).
2. L-Cystathionine => L-Cysteine. L-Cystathionine + H2O <=> L-Cysteine + Ammonia + 2-Oxobutanoate (R01001, EC 4.4.1.1). Catalysed by cystathionine gamma-lyase: L203_105106 (91089315).

## Methionine degradation (module M00035, partly present)
1. L-Methionine => S-Adenosyl-L-methionine. Orthophosphate + Diphosphate + S-Adenosyl-L-methionine <=> ATP + L-Methionine + H2O (R00177, EC 2.5.1.6). Catalysed by S-adenosylmethionine synthetase: L203_100413 (91084629), L203_103675 (91087885).
2. S-Adenosyl-L-methionine => S-Adenosyl-L-homocysteine. Reaction R04858. No gene is listed for this step.
3. S-Adenosyl-L-homocysteine => L-Homocysteine. S-Adenosyl-L-homocysteine + H2O <=> Adenosine + L-Homocysteine (R00192, EC 3.13.2.1). Catalysed by adenosylhomocysteinase: L203_101699 (91085912).
4. L-Serine + L-Homocysteine => L-Cystathionine. Reaction R01290 (L203_104931), as in step 1 of module M00338.

## Further reactions
- Betaine aldehyde => Betaine. Betaine aldehyde + NAD+ + H2O <=> Betaine + NADH + 2 H+ (R02565, EC 1.2.1.8). Catalysed by aldehyde dehydrogenase family 7 member A1: L203_104802 (91089011).
- Betaine aldehyde => Betaine. Betaine aldehyde + NADP+ + H2O <=> Betaine + NADPH + 2 H+ (R02566, EC 1.2.1.8). Catalysed by aldehyde dehydrogenase family 7 member A1: L203_104802.
- Tetrahydrofolate <=> 5,10-Methylenetetrahydrofolate. [Protein]-S8-aminomethyldihydrolipoyllysine + Tetrahydrofolate <=> Dihydrolipoylprotein + 5,10-Methylenetetrahydrofolate + Ammonia (R04125, EC 2.1.2.10). Catalysed by glycine cleavage system T protein (aminomethyltransferase): L203_105493 (91089702).
- 5,10-Methylenetetrahydrofolate => 5-Methyltetrahydrofolate. 5-Methyltetrahydrofolate + NADP+ <=> 5,10-Methylenetetrahydrofolate + NADPH + H+ (R01224, EC 1.5.1.53). Catalysed by methylenetetrahydrofolate reductase (NADPH): L203_103813 (91088023), L203_104826 (91089035).
- 5,10-Methylenetetrahydrofolate <=> Dihydrofolate. dUMP + 5,10-Methylenetetrahydrofolate <=> Dihydrofolate + dTMP (R02101, EC 2.1.1.45). Catalysed by thymidylate synthase: L203_104609 (91088819).
- Dihydrofolate <=> Tetrahydrofolate. Tetrahydrofolate + NAD+ <=> Dihydrofolate + NADH + H+ (R00936, EC 1.5.1.3). Catalysed by dihydrofolate reductase: L203_104543 (91088753).
- Dihydrofolate <=> Tetrahydrofolate. Tetrahydrofolate + NADP+ <=> Dihydrofolate + NADPH + H+ (R00939, EC 1.5.1.3). Catalysed by dihydrofolate reductase: L203_104543.
- 5,10-Methenyltetrahydrofolate => Folinic acid. Folinic acid <=> 5,10-Methenyltetrahydrofolate + H2O (R02300, EC 2.1.2.10). Catalysed by glycine cleavage system T protein (aminomethyltransferase): L203_105493.
- Folinic acid => 5,10-Methenyltetrahydrofolate. ATP + Folinic acid + H+ <=> ADP + Orthophosphate + 5,10-Methenyltetrahydrofolate (R02301, EC 6.3.3.2). Catalysed by 5-formyltetrahydrofolate cyclo-ligase: L203_102807 (91087018).
- 5,10-Methenyltetrahydrofolate => Tetrahydrofolate. 5'-Phosphoribosylglycinamide + 5,10-Methenyltetrahydrofolate + H2O <=> 5'-Phosphoribosyl-N-formylglycinamide + Tetrahydrofolate (R04326, EC 2.1.2.2). Catalysed by phosphoribosylglycinamide formyltransferase: L203_101016 (91085230).
- 10-Formyltetrahydrofolate <=> Tetrahydrofolate. 10-Formyltetrahydrofolate + 5'-Phosphoribosylglycinamide <=> Tetrahydrofolate + 5'-Phosphoribosyl-N-formylglycinamide (R04325, EC 2.1.2.2). Catalysed by phosphoribosylglycinamide formyltransferase: L203_101016.
- 10-Formyltetrahydrofolate <=> Tetrahydrofolate. 10-Formyltetrahydrofolate + 1-(5'-Phosphoribosyl)-5-amino-4-imidazolecarboxamide <=> Tetrahydrofolate + 1-(5'-Phosphoribosyl)-5-formamido-4-imidazolecarboxamide (R04560, EC 2.1.2.3). Catalysed by phosphoribosylaminoimidazolecarboxamide formyltransferase / IMP cyclohydrolase: L203_104772 (91088982).
- L-Homocysteine => L-Methionine. S-Methyl-L-methionine + L-Homocysteine <=> 2 L-Methionine (R11063, EC 2.1.1.10). Catalysed by homocysteine S-methyltransferase: L203_102452 (91086664).
- Folate => Tetrahydrofolate. Tetrahydrofolate + 2 NAD+ <=> Folate + 2 NADH + 2 H+ (R00937, EC 1.5.1.3). Catalysed by dihydrofolate reductase: L203_104543.
- Folate => Tetrahydrofolate. Tetrahydrofolate + 2 NADP+ <=> Folate + 2 NADPH + 2 H+ (R00940, EC 1.5.1.3). Catalysed by dihydrofolate reductase: L203_104543.
- Folate <=> Dihydrofolate. Dihydrofolate + NAD+ <=> Folate + NADH + H+ (R02235, EC 1.5.1.3). Catalysed by dihydrofolate reductase: L203_104543.
- Folate <=> Dihydrofolate. Dihydrofolate + NADP+ <=> Folate + NADPH + H+ (R02236, EC 1.5.1.3). Catalysed by dihydrofolate reductase: L203_104543.

## Other genes on the map
- L203_100913 (91085127): glycine cleavage system P protein (glycine dehydrogenase) [K00281; EC 1.4.4.2]
- L203_103905 (91088115): dihydrolipoyl dehydrogenase [K00382; EC 1.8.1.4]
- L203_106058 (91090266): glycine cleavage system H protein [K02437]

## Modules complete in this genome
- C1-unit interconversion, eukaryotes (M00141)
- Cysteine biosynthesis, homocysteine + serine => cysteine (M00338)
- Glycine cleavage system (M00621)
